Chlorella Ohadii GEM (fayazsoleymani/c_ohadii_GEM): 1D-myo-inositol hexakisphosphate biosynthesis I (from Ins(1,4,5)P3)
Organism: Chlorella ohadii
4 reactions and 2 genes.

1. inositol-1,3,4,5-tetrakisphosphate 6-kinase;myo-inositol-1,3,4,5-tetrakisphosphate 6-kinase, EC 2.7.1.151
   D-myo-inositol (1,3,4,5)-tetrakisphosphate + ATP => D-myo-inositol 1,3,4,5,6-pentakisphosphate + H+ + ADP  (cytoplasm)
   Genes: KAI7844711.1

2. inositol-1,3,4,5,6-pentakisphosphate 2-kinase;D-myo-inositol (1,3,4,5,6)-pentakisphosphate 2-kinase;Ins(1,3,4,5,6)P5 2-kinase, EC 2.7.1.158
   D-myo-inositol 1,3,4,5,6-pentakisphosphate + ATP => phytate + H+ + ADP  (cytoplasm)
   Genes: KAI7841620.1

3. myo-inositol-1,4,5-trisphosphate 6-kinase, EC 2.7.1.151
   D-myo-inositol (1,4,5)-trisphosphate + ATP => D-myo-inositol (1,4,5,6)-tetrakisphosphate + H+ + ADP  (cytoplasm)
   Genes: KAI7844711.1

4. myo-inositol-1,4,5,6-tetrakrisphosphate 3-kinase;myo-inositol (1,4,5,6)-tetrakisphosphate 3-phosphatase;myo-inositol-1,4,5,6-tetratrisphosphate 3-kinase;inositol-1,4,5,6-tetrakisphosphate 3-kinase, EC 2.7.1.151
   D-myo-inositol (1,4,5,6)-tetrakisphosphate + ATP => D-myo-inositol 1,3,4,5,6-pentakisphosphate + H+ + ADP  (cytoplasm)
   Genes: KAI7844711.1

Genes: KAI7844711.1, KAI7841620.1